Organism: Pelolinea submarina. Proteins placed by automatic annotation (unreviewed entries).

Sub-pathway: L-glutamate 5-semialdehyde from L-glutamate
Step 1 of 2: glutamate 5-kinase (EC 2.7.2.11). Genes: proB (DFR64_1486, A0A347ZRB9)
  L-glutamate + ATP = L-glutamyl 5-phosphate + ADP [RHEA:14877]
Step 2 of 2: glutamate-5-semialdehyde dehydrogenase (EC 1.2.1.41). Genes: proA (DFR64_1485, A0A347ZRC0)
  L-glutamate 5-semialdehyde + phosphate + NADP(+) = L-glutamyl 5-phosphate + NADPH + H(+) [RHEA:19541]

Sub-pathway: L-proline from L-glutamate 5-semialdehyde
Step 1 of 1: pyrroline-5-carboxylate reductase (EC 1.5.1.2). Genes: proC (DFR64_1084, A0A347ZSE7)
  L-proline + NAD(+) = (S)-1-pyrroline-5-carboxylate + NADH + 2 H(+) [RHEA:14105]
  L-proline + NADP(+) = (S)-1-pyrroline-5-carboxylate + NADPH + 2 H(+) [RHEA:14109]

Not placed at a step:
Other members. Genes: DFR64_0709 (A0A347ZTF1)

Pathway: L-proline biosynthesis (amino-acid biosynthesis) in Pelolinea submarina.
